Organism: Alpinimonas psychrophila. Proteins placed by automatic annotation (unreviewed entries).

Other members. Genes: FB555_000133 (A0A7W3PN44)

Pathway: protein glycosylation (protein modification) in Alpinimonas psychrophila.
